A KEGG organism pathway
Organism: Methylocystis bryophila (Prokaryotes > Bacteria > Alphaproteobacteria > Methylocystis)
Genes are placed on KEGG's reference pathway by orthology. The organism may not use every step.

Reactions:
- 2,5-Dichloro-carboxymethylenebut-2-en-4-olide => 2,5-Dichloro-4-oxohex-2-enedioate. 2,5-Dichloro-carboxymethylenebut-2-en-4-olide + H2O <=> 2,5-Dichloro-4-oxohex-2-enedioate (R06835, EC 3.1.1.45). Catalysed by carboxymethylenebutenolidase: B1812_10340.
- Chloroacetic acid => Glycolate. Chloroacetic acid + H2O <=> Glycolate + Hydrochloric acid (R05287, EC 3.8.1.2, 3.8.1.3). Catalysed by 2-haloacid dehalogenase: B1812_03735; haloacetate dehalogenase: B1812_14610.
- cis-2-Chloro-4-carboxymethylenebut-2-en-1,4-olide => 2-Chloromaleylacetate. cis-2-Chloro-4-carboxymethylenebut-2-en-1,4-olide + H2O <=> 2-Chloromaleylacetate (R05511, EC 3.1.1.45). Catalysed by carboxymethylenebutenolidase: B1812_10340.
- trans-4-Carboxymethylenebut-2-en-4-olide => 2-Maleylacetate. trans-4-Carboxymethylenebut-2-en-4-olide + H2O <=> 2-Maleylacetate (R06838, EC 3.1.1.45). Catalysed by carboxymethylenebutenolidase: B1812_10340.
- cis-4-Carboxymethylenebut-2-en-4-olide => 2-Maleylacetate. cis-4-Carboxymethylenebut-2-en-4-olide + H2O <=> 2-Maleylacetate (R03893, EC 3.1.1.45). Catalysed by carboxymethylenebutenolidase: B1812_10340.
- Protoanemonin => cis-Acetylacrylate. Protoanemonin + H2O <=> cis-Acetylacrylate (R05510, EC 3.1.1.45). Catalysed by carboxymethylenebutenolidase: B1812_10340.
- 2,3,5-Trichlorodienelactone => 2,3,5-Trichloromaleylacetate. 2,3,5-Trichlorodienelactone + H2O <=> 2,3,5-Trichloromaleylacetate (R09136, EC 3.1.1.45). Catalysed by carboxymethylenebutenolidase: B1812_10340.

Name of this pathway: Chlorocyclohexane and chlorobenzene degradation - Methylocystis bryophila
KEGG pathway mbry00361
Class: Metabolism > Xenobiotics biodegradation and metabolism
